EMBL GEMs Desulfitobacterium dichloroeliminans LMG P 21439: Fatty acid activation
Organism: Desulfitobacterium dichloroeliminans LMG P 21439
3 reactions and 1 gene.
The model file names no subsystems; reactions are grouped by the subsystem or pathway that their identifiers have in BiGG, VMH, KEGG or MetaCyc, so a group may be only a fragment of its pathway.

reaction | equation | compartment | EC | gene rule | PMID
FACOAL160: Fatty acid  CoA ligase  hexadecanoate | ATP + Coenzyme A + Hexadecanoate (n-C16:0) -> AMP + Palmitoyl-CoA (n-C16:0CoA) + Diphosphate | cytosol | 6.2.1.3 | WP_083879837.1 | -
FACOAL161: Fatty acid  CoA ligase  hexadecenoate | ATP + Coenzyme A + Hexadecenoate (n-C16:1) -> AMP + Hexadecenoyl-CoA (n-C16:1CoA) + Diphosphate | cytosol | - | WP_083879837.1 | -
FACOAL181: Fatty acid  CoA ligase  octadecenoate | ATP + Coenzyme A + Octadecenoate (n-C18:1) -> AMP + Octadecenoyl-CoA (n-C18:1CoA) + Diphosphate | cytosol | - | WP_083879837.1 | -